Organism: Cellulomonas uda. Proteins placed by automatic annotation (unreviewed entries).

Sub-pathway: dimethylallyl diphosphate from (2E)-4-hydroxy-3-methylbutenyl diphosphate
Step 1 of 1: 4-hydroxy-3-methylbut-2-enyl diphosphate reductase (EC 1.17.7.4). Genes: ispH (CUD01_02990, A0A4Y3KA46)
  isopentenyl diphosphate + 2 oxidized [2Fe-2S]-[ferredoxin] + H2O = (2E)-4-hydroxy-3-methylbut-2-enyl diphosphate + 2 reduced [2Fe-2S]-[ferredoxin] + 2 H(+) [RHEA:24488]
  dimethylallyl diphosphate + 2 oxidized [2Fe-2S]-[ferredoxin] + H2O = (2E)-4-hydroxy-3-methylbut-2-enyl diphosphate + 2 reduced [2Fe-2S]-[ferredoxin] + 2 H(+) [RHEA:24825]

Sub-pathway: dimethylallyl diphosphate from isopentenyl diphosphate
Step 1 of 1: isopentenyl-diphosphate Delta-isomerase (EC 5.3.3.2). Genes: idi (CUD01_22170, A0A4Y3KCR8)
  isopentenyl diphosphate = dimethylallyl diphosphate [RHEA:23284]

Pathway: dimethylallyl diphosphate biosynthesis (isoprenoid biosynthesis) in Cellulomonas uda.
